S-adenosylmethioninamine biosynthesis in Clostridium saccharobutylicum DSM 13864

Class: Amine and polyamine biosynthesis. Proteins placed by automatic annotation (unreviewed entries).

Sub-pathway: S-adenosylmethioninamine from S-adenosyl-L-methionine
Step 1 of 1: adenosylmethionine decarboxylase (EC 4.1.1.50). Genes: speD (CLSA_c07740, U5MQS5)
  S-adenosyl-L-methionine + H(+) = S-adenosyl 3-(methylsulfanyl)propylamine + CO2 [RHEA:15981]
